Biotin biosynthesis in Hafnia paralvei

Class: Cofactor biosynthesis. Proteins placed by automatic annotation (unreviewed entries).

Sub-pathway: 7,8-diaminononanoate from 8-amino-7-oxononanoate (SAM route)
Step 1 of 1: adenosylmethionine--8-amino-7-oxononanoate transaminase (EC 2.6.1.62). Genes: bioA (CJD50_01785, A0A2A2MH24)
  (8S)-8-amino-7-oxononanoate + S-adenosyl-L-methionine = S-adenosyl-4-methylsulfanyl-2-oxobutanoate + (7R,8S)-7,8-diammoniononanoate [RHEA:16861]

Sub-pathway: biotin from 7,8-diaminononanoate
Step 1 of 2: dethiobiotin synthase (EC 6.3.3.3). Genes: bioD (CJD50_08820, A0A2A2MFX1), bioD (CJD50_01805, A0A2A2MHN9)
  (7R,8S)-7,8-diammoniononanoate + CO2 + ATP = (4R,5S)-dethiobiotin + ADP + phosphate + 3 H(+) [RHEA:15805]
Step 2 of 2: biotin synthase (EC 2.8.1.6). Genes: bioB (CJD50_01790, A0A2A2MHC1)
  (4R,5S)-dethiobiotin + (sulfur carrier)-SH + 2 reduced [2Fe-2S]-[ferredoxin] + 2 S-adenosyl-L-methionine = (sulfur carrier)-H + biotin + 2 5'-deoxyadenosine + 2 L-methionine + 2 oxidized [2Fe-2S]-[ferredoxin] [RHEA:22060]

Not placed at a step:
Member: enoyl-[acyl-carrier-protein] reductase (NADH) (EC 1.3.1.9). Genes: CJD50_07675 (A0A2A2MF81)
  a 2,3-saturated acyl-[ACP] + NAD(+) = a (2E)-enoyl-[ACP] + NADH + H(+) [RHEA:10240]
Member: malonyl-[acyl-carrier protein] O-methyltransferase (EC 2.1.1.197). Genes: bioC (CJD50_01800, A0A2A2MGZ5)
  malonyl-[ACP] + S-adenosyl-L-methionine = malonyl-[ACP] methyl ester + S-adenosyl-L-homocysteine [RHEA:17105]
Member: 8-amino-7-oxononanoate synthase (EC 2.3.1.47). Genes: bioF (CJD50_01795, A0A2A2MIU7)
  6-carboxyhexanoyl-[ACP] + L-alanine + H(+) = (8S)-8-amino-7-oxononanoate + holo-[ACP] + CO2 [RHEA:42288]
Member: pimeloyl-[acyl-carrier protein] methyl ester esterase (EC 3.1.1.85). Genes: bioH (CJD50_11575, A0A2A2MCA9)
  6-carboxyhexanoyl-[ACP] methyl ester + H2O = 6-carboxyhexanoyl-[ACP] + methanol + H(+) [RHEA:42700]
